Organism: Marchantia polymorpha
Source: MapMan bin assignment (MapMan store resource 538)

COP9 signalosome complex (8):
mapoly0036s0096, mapoly0005s0216, mapoly0151s0043, mapoly0035s0029, mapoly0072s0034, mapoly0041s0006, mapoly0006s0112, mapoly0063s0071

Deneddylase activities (3):
mapoly0009s0037, mapoly0021s0071, mapoly0070s0050

MapMan bin: Protein homeostasis > ubiquitin-proteasome system > ubiquitin-fold protein deconjugation > RUB deconjugation
Identifier: 19.2.3.3
Parent bin: Protein homeostasis > ubiquitin-proteasome system > ubiquitin-fold protein deconjugation
Child terms with annotated genes: Protein homeostasis > ubiquitin-proteasome system > ubiquitin-fold protein deconjugation > RUB deconjugation > COP9 signalosome complex (8); Protein homeostasis > ubiquitin-proteasome system > ubiquitin-fold protein deconjugation > RUB deconjugation > deneddylase activities (3)
